A KEGG organism pathway
Organism: Miniopterus natalensis (Natal long-fingered bat) (Eukaryotes > Animals > Mammals > Chiroptera)
Genes are placed on KEGG's reference pathway by orthology. The organism may not use every step.

Interactions and regulation (reference wiring, genes placed by orthology)
- Key: -> activation, -| inhibition, => induced expression, =| repressed expression, --- binding, -+- dissociation, ..> indirect effect, -/- lost interaction, ... state change.
- CSF1 -> CSF1R
- CSF1R -> GRB2; PIK3R3 group (PIK3R3, PIK3R1, PIK3R2, PIK3CB, PIK3CD, PIK3CA) (indirect effect)
- GRB2 -> MAPK1/MAPK3 (indirect effect)
- PIK3R3 group -> AKT3/AKT2/AKT1 (indirect effect)
- IFNG -> IFNGR1/IFNGR2
- IFNGR1/IFNGR2 -> STAT1 (indirect effect)
- STAT1 -| TRAF6/TRAF2 (indirect effect)
- TRAF6/TRAF2 -> the complex of MAP3K7 + TAB1/TAB2
- TRAF6/TRAF2 --- LCK/FYN; GAB2
- TRAF6/TRAF2 -> RAC1; MAP3K14 (indirect effect)
- LCK/FYN -> PIK3R3 group (indirect effect)
- MAP3K14 -> CHUK (phosphorylation)
- CHUK -> RELB/NFKB2 (phosphorylation)
- RELB/NFKB2 => NFATC1; IFNB1
- GAB2 --- PLCG2
- RAC1 -> NOX1 group (NOX1, CYBA, NCF2, NCF1, NCF4)
- IL1A/IL1B -> IL1R1
- IL1R1 -> TRAF6/TRAF2 (indirect effect)
- CYLD -| TRAF6/TRAF2
- CYLD --- SQSTM1
- SQSTM1 --- TRAF6/TRAF2
- TNF -> TNFRSF1A
- TNFRSF1A -> TRAF6/TRAF2
- TGFB1/TGFB2 -> TGFBR1/TGFBR2
- TNFRSF11B -| TNFSF11
- TNFSF11 -> TNFRSF11A
- TNFRSF11A -> TRAF6/TRAF2
- TNFRSF11A -> BTK/TEC (indirect effect)
- TNFRSF11A -> FCGR1A group (FCGR1A, FCGR2B, FCGR3B, 107535118 [FCGR2A]); TYROBP (phosphorylation, indirect effect)
- BTK/TEC -> PLCG2 (phosphorylation)
- BTK/TEC --- BLNK/LCP2
- BLNK/LCP2 --- PLCG2
- FHL2 -| TRAF6/TRAF2
- MAP3K7 -> MAP2K1; MAP2K6; MAP2K7 (phosphorylation, indirect effect)
- MAP3K7 -> IKBKB (phosphorylation)
- IKBKB phosphorylates NFKBIA
- NFKBIA -+- NFKB1/RELA
- NFKB1/RELA => NFATC1; IFNB1
- MAP2K6 -> MAPK12 group (MAPK12, MAPK11, MAPK13, MAPK14) (phosphorylation)
- MAPK12 group -> FOS group (FOS, FOSL1, FOSL2, FOSB, JUN, JUNB) (phosphorylation)
- FOS group => NFATC1; IFNB1; CTSK; ACP5; CALCR; ITGB3
- MAP2K7 -> MAPK8/MAPK9/MAPK10 (phosphorylation)
- MAPK8/MAPK9/MAPK10 -> FOS group (phosphorylation)
- the complex of OSCAR/107544229 [LILR] + FCGR1A group --- SYK
- SYK -> BLNK/LCP2 (phosphorylation)
- the complex of TREM2 group (TREM2, SIRPB1, SIRPA, 107544434 [SIRPA_B1_G]) + TYROBP --- SYK
- Hydrogen peroxide -> MAPK12 group; MAPK8/MAPK9/MAPK10 (indirect effect)
- PPP3CC group (PPP3CC, PPP3CA, PPP3CB, PPP3R1) -> NFATC1 (dephosphorylation)
- NFATC1 => CTSK; ACP5; CALCR; ITGB3
- IFNB1 -> IFNAR1
- IFNAR1 --- JAK1/TYK2
- JAK1/TYK2 -> STAT1/STAT2 (phosphorylation)
- STAT1/STAT2 --- IRF9
- IRF9 -| FOS (indirect effect)
- SOCS1/SOCS3 --- JAK1/TYK2
- CAMK4 -> CREB1 (phosphorylation)
- CREB1 => CTSK; ACP5; CALCR; ITGB3; FOS
- PPARG => FOS

Genes
- PIK3CB (107532628): phosphatidylinositol 4,5-bisphosphate 3-kinase catalytic subunit beta isoform isoform X1 [K00922; EC 2.7.1.153]
- PIK3CD (107538463): phosphatidylinositol 4,5-bisphosphate 3-kinase catalytic subunit delta isoform [K00922; EC 2.7.1.153]
- PIK3CA (107541106): phosphatidylinositol 4,5-bisphosphate 3-kinase catalytic subunit alpha isoform [K00922; EC 2.7.1.153]
- CTSK (107539127): cathepsin K [K01371; EC 3.4.22.38]
- NFKB1 (107545508): nuclear factor NF-kappa-B p105 subunit isoform X1 [K02580]
- PIK3R3 (107526728): phosphatidylinositol 3-kinase regulatory subunit gamma [K02649]
- PIK3R1 (107529317): phosphatidylinositol 3-kinase regulatory subunit alpha isoform X1 [K02649]
- PIK3R2 (107535325): phosphatidylinositol 3-kinase regulatory subunit beta [K02649]
- TNF (107538974): tumor necrosis factor [K03156]
- TNFRSF1A (107544039): tumor necrosis factor receptor superfamily member 1A [K03158]
- TRAF2 (107536208): TNF receptor-associated factor 2 [K03173; EC 2.3.2.27]
- TRAF6 (107531990): TNF receptor-associated factor 6 [K03175; EC 2.3.2.27]
- PPP3CC (107536108): serine/threonine-protein phosphatase 2B catalytic subunit gamma isoform isoform X1 [K04348; EC 3.1.3.16]
- PPP3CA (107545505): serine/threonine-protein phosphatase 2B catalytic subunit alpha isoform isoform X1 [K04348; EC 3.1.3.16]
- PPP3CB (107545813): serine/threonine-protein phosphatase 2B catalytic subunit beta isoform isoform X1 [K04348; EC 3.1.3.16]
- GRB2 (107536618): growth factor receptor-bound protein 2 isoform X1 [K04364]
- MAP2K1 (107533801): dual specificity mitogen-activated protein kinase kinase 1 [K04368; EC 2.7.12.2]
- MAPK1 (107530451): mitogen-activated protein kinase 1 [K04371; EC 2.7.11.24]
- MAPK3 (107541504): LOW QUALITY PROTEIN: mitogen-activated protein kinase 3 [K04371; EC 2.7.11.24]
- FOS (107533821): LOW QUALITY PROTEIN: proto-oncogene c-Fos [K04379]
- IL1A (107528654): interleukin-1 alpha [K04383]
- IL1R1 (107532712): interleukin-1 receptor type 1 isoform X1 [K04386]
- TGFBR2 (107526381): TGF-beta receptor type-2 [K04388; EC 2.7.11.30]
- RAC1 (107537599): LOW QUALITY PROTEIN: ras-related C3 botulinum toxin substrate 1 [K04392]
- TAB1 (107531263): TGF-beta-activated kinase 1 and MAP3K7-binding protein 1 isoform X1 [K04403]
- TAB2 (107545742): TGF-beta-activated kinase 1 and MAP3K7-binding protein 2 [K04404]
- MAP3K7 (107533446): mitogen-activated protein kinase kinase kinase 7 isoform X1 [K04427; EC 2.7.11.25]
- MAP2K7 (107529906): dual specificity mitogen-activated protein kinase kinase 7 isoform X1 [K04431; EC 2.7.12.2]
- MAP2K6 (107528394): dual specificity mitogen-activated protein kinase kinase 6 isoform X1 [K04433; EC 2.7.12.2]
- MAPK8 (107527953): mitogen-activated protein kinase 8 isoform X1 [K04440; EC 2.7.11.24]
- MAPK9 (107528432): mitogen-activated protein kinase 9 isoform X1 [K04440; EC 2.7.11.24]
- MAPK10 (107537133): mitogen-activated protein kinase 10 isoform X1 [K04440; EC 2.7.11.24]
- MAPK12 (107536041): mitogen-activated protein kinase 12 [K04441; EC 2.7.11.24]
- MAPK11 (107536051): mitogen-activated protein kinase 11 [K04441; EC 2.7.11.24]
- MAPK13 (107545565): mitogen-activated protein kinase 13 [K04441; EC 2.7.11.24]
- MAPK14 (107545613): mitogen-activated protein kinase 14 isoform X1 [K04441; EC 2.7.11.24]
- NFATC1 (107541561): nuclear factor of activated T-cells, cytoplasmic 1 [K04446]
- JUN (107536966): transcription factor AP-1 [K04448]
- AKT3 (107528331): RAC-gamma serine/threonine-protein kinase isoform X1 [K04456; EC 2.7.11.1]
- AKT2 (107534199): RAC-beta serine/threonine-protein kinase isoform X1 [K04456; EC 2.7.11.1]
- AKT1 (107542383): RAC-alpha serine/threonine-protein kinase [K04456; EC 2.7.11.1]
- MAP3K14 (107528876): mitogen-activated protein kinase kinase kinase 14 [K04466; EC 2.7.11.25]
- CHUK (107542599): inhibitor of nuclear factor kappa-B kinase subunit alpha isoform X1 [K04467; EC 2.7.11.10]
- NFKB2 (107542628): nuclear factor NF-kappa-B p100 subunit isoform X1 [K04469]
- FOSL1 (107533569): fos-related antigen 1 [K04502]
- IL1B (107528631): interleukin-1 beta [K04519]
- CALCR (107541751): calcitonin receptor [K04576]
- TGFBR1 (107544970): TGF-beta receptor type-1 isoform X1 [K04674; EC 2.7.11.30]
- IFNG (107527227): interferon gamma [K04687]
- IRF9 (107531724): interferon regulatory factor 9 isoform X1 [K04693]
- SOCS1 (107525439): suppressor of cytokine signaling 1 [K04694]
- SOCS3 (107532035): suppressor of cytokine signaling 3 [K04696]
- NFKBIA (107526117): NF-kappa-B inhibitor alpha [K04734]
- RELA (107533544): transcription factor p65 [K04735]
- ITPR1 (107529142): inositol 1,4,5-trisphosphate receptor type 1 [K04958]
- ITPR2 (107525255): inositol 1,4,5-trisphosphate receptor type 2 [K04959]
- ITPR3 (107541588): inositol 1,4,5-trisphosphate receptor type 3 [K04960]
- CSF1R (107535231): macrophage colony-stimulating factor 1 receptor [K05090; EC 2.7.10.1]
- IFNAR1 (107537477): interferon alpha/beta receptor 1 [K05130]
- IFNGR1 (107530983): interferon gamma receptor 1 [K05132]
- IFNGR2 (107537453): interferon gamma receptor 2 [K05133]
- TNFRSF11A (107545409): tumor necrosis factor receptor superfamily member 11A [K05147]
- TNFRSF11B (107533181): tumor necrosis factor receptor superfamily member 11B isoform X1 [K05148]
- IFNB1 (107531433): interferon beta [K05415]
- CSF1 (107545236): macrophage colony-stimulating factor 1 [K05453]
- TNFSF11 (107531354): tumor necrosis factor ligand superfamily member 11 [K05473]
- FYN (107540684): tyrosine-protein kinase Fyn isoform X1 [K05703; EC 2.7.10.2]
- ATP2A3 (107528003): sarcoplasmic/endoplasmic reticulum calcium ATPase 3 [K05853; EC 7.2.2.10]
- ATP2A2 (107529595): sarcoplasmic/endoplasmic reticulum calcium ATPase 2 [K05853; EC 7.2.2.10]
- ATP2A1 (107541012): sarcoplasmic/endoplasmic reticulum calcium ATPase 1 [K05853; EC 7.2.2.10]
- SYK (107529171): tyrosine-protein kinase SYK isoform X1 [K05855; EC 2.7.10.2]
- LCK (107542423): tyrosine-protein kinase Lck [K05856; EC 2.7.10.2]
- PLCG2 (107524904): 1-phosphatidylinositol 4,5-bisphosphate phosphodiesterase gamma-2 [K05859; EC 3.1.4.11]
- CAMK4 (107546482): calcium/calmodulin-dependent protein kinase type IV [K05869; EC 2.7.11.17]
- CREB1 (107524712): cyclic AMP-responsive element-binding protein 1 isoform X1 [K05870]
- PPP3R1 (107545969): calcineurin subunit B type 1 [K06268]
- FCGR3B (107535119): low affinity immunoglobulin gamma Fc receptor III [K06463]
- 107535118: low affinity immunoglobulin gamma Fc receptor II-a [K06472]
- ITGB3 (107530883): integrin beta-3 [K06493]
- FCGR1A (107545392): high affinity immunoglobulin gamma Fc receptor I [K06498]
- 107544229: LOW QUALITY PROTEIN: leukocyte immunoglobulin-like receptor subfamily A member 2 [K06512]
- SIRPB1 (107539327): signal-regulatory protein alpha/beta1/gamma [K06551]
- SIRPA (107539348): signal-regulatory protein alpha/beta1/gamma [K06551]
- 107544434: signal-regulatory protein alpha/beta1/gamma [K06551]
- IKBKB (107523913): inhibitor of nuclear factor kappa-B kinase subunit beta isoform X1 [K07209; EC 2.7.11.10]
- IKBKG (107544156): NF-kappa-B essential modulator [K07210]
- LCP2 (107537864): lymphocyte cytosolic protein 2 [K07361]
- TEC (107533349): tyrosine-protein kinase Tec [K07364; EC 2.7.10.2]
- BTK (107524029): tyrosine-protein kinase BTK [K07370; EC 2.7.10.2]
- BLNK (107542602): B-cell linker protein [K07371]
- TYROBP (107543457): TYRO protein tyrosine kinase-binding protein isoform X1 [K07992]
- NOX1 (107524025): NADPH oxidase 1 [K08008]
- CYBA (107525738): LOW QUALITY PROTEIN: cytochrome b-245 light chain [K08009]
- NCF2 (107546280): neutrophil cytosolic factor 2 [K08010]
- NCF1 (107546691): neutrophil cytosol factor 1 [K08011]
- NCF4 (107545329): neutrophil cytosolic factor 4 [K08012]
- GAB2 (107524432): GRB2-associated-binding protein 2 [K08091]
- PPARG (107534765): peroxisome proliferator-activated receptor gamma [K08530]
- CYLD (107531025): ubiquitin carboxyl-terminal hydrolase CYLD [K08601; EC 3.4.19.12]
- JUNB (107541524): transcription factor jun-B [K09028]
- FOSB (107536774): protein fosB isoform X1 [K09029]
- FOSL2 (107534681): fos-related antigen 2 [K09030]
- RELB (107536743): transcription factor RelB [K09253]
- SPI1 (107530287): transcription factor PU.1 isoform X1 [K09438]
- MITF (107524046): microphthalmia-associated transcription factor [K09455]
- JAK1 (107533604): tyrosine-protein kinase JAK1 [K11217; EC 2.7.10.2]
- TYK2 (107533300): non-receptor tyrosine-protein kinase TYK2 [K11219; EC 2.7.10.2]
- STAT1 (107540521): signal transducer and activator of transcription 1-alpha/beta isoform X1 [K11220]
- STAT2 (107546189): signal transducer and activator of transcription 2 [K11221]
- FCGR2B (107535132): low affinity immunoglobulin gamma Fc receptor II-b [K12560]
- TGFB1 (107534176): transforming growth factor beta-1 [K13375]
- TGFB2 (107543622): transforming growth factor beta-2 isoform X1 [K13376]
- OSCAR (107540421): osteoclast-associated immunoglobulin-like receptor [K14377]
- TREM2 (107536862): triggering receptor expressed on myeloid cells 2 [K14378]
- ACP5 (107533233): tartrate-resistant acid phosphatase type 5 [K14379; EC 3.1.3.2]
- FHL2 (107526882): four and a half LIM domains protein 2 [K14380]
- SQSTM1 (107528430): sequestosome-1 isoform X1 [K14381]
- NFATC2 (107538236): nuclear factor of activated T-cells, cytoplasmic 2 isoform X1 [K17332]

Name of this pathway: Osteoclast differentiation - Miniopterus natalensis (Natal long-fingered bat)
KEGG pathway mna04380
Class: Organismal Systems > Development and regeneration
